Organism: Rhizobium album. Proteins placed by automatic annotation (unreviewed entries).

Sub-pathway: XMP from xanthine
Step 1 of 1: xanthine phosphoribosyltransferase (EC 2.4.2.22); hypoxanthine phosphoribosyltransferase (EC 2.4.2.8). Genes: gpt (DEM27_15710, A0A2U2DQ96)
  XMP + diphosphate = xanthine + 5-phospho-alpha-D-ribose 1-diphosphate [RHEA:10800]
  GMP + diphosphate = guanine + 5-phospho-alpha-D-ribose 1-diphosphate [RHEA:25424]
  IMP + diphosphate = hypoxanthine + 5-phospho-alpha-D-ribose 1-diphosphate [RHEA:17973]

Pathway: XMP biosynthesis via salvage pathway (purine metabolism) in Rhizobium album.
